Amino acids and related molecules in Thiorhodospira sibirica ATCC 700588
Subsystem of EMBL GEMs Thiorhodospira sibirica ATCC 700588, a genome-scale metabolic model of Thiorhodospira sibirica ATCC 700588. It holds 3 reactions and 1 gene.
The model file names no subsystems; reactions are grouped by the subsystem or pathway that their identifiers have in BiGG, VMH, KEGG or MetaCyc, so a group may be only a fragment of its pathway.

reaction | equation | compartment | EC | gene rule | PMID
HSTPTr: Histidinol phosphate transaminase | L-Glutamate + 3-(Imidazol-4-yl)-2-oxopropyl phosphate → 2-Oxoglutarate + H+ + L-Histidinol phosphate | cytosol | 2.6.1.9 | WP_006786807.1 | -
IZPN_1: Imidazolonepropionase | H2O + 4-Imidazolone-5-propanoate → N-Formimidoyl-L-glutamate | cytosol | 3.5.2, 3.5.2.7 | - | -
SHSL3: O succinylhomoserine lyase  methanethiol | O-Succinyl-L-homoserine + Methanethiol → H+ + L-Methionine + Succinate | cytosol | 4.2.99.9 | - | -